# Aminobenzoate degradation - Oceanicoccus sagamiensis
KEGG pathway osg00627
Organism: Oceanicoccus sagamiensis (Prokaryotes > Bacteria > other Gammaproteobacteria > Oceanicoccus)
Derived from the reference map by orthology, which does not show that the pathway is active here.
Class: Metabolism > Xenobiotics biodegradation and metabolism

## Reactions
  Phenol => 4-Hydroxybenzoate. 4-Hydroxybenzoate <=> Phenol + CO2 (R01238, EC 4.1.1.61). Catalysed by flavin prenyltransferase: BST96_04040.
  Thiobenzamide => Thiobenzamide S-oxide. Thiobenzamide + Oxygen + NADPH + H+ <=> Thiobenzamide S-oxide + NADP+ + H2O (R07836, EC 1.14.13.-). Catalysed by monooxygenase: BST96_00405.
  Thiobenzamide S-oxide => Thiobenzamide S,S-dioxide. Thiobenzamide S-oxide + NADPH + H+ + Oxygen <=> Thiobenzamide S,S-dioxide + NADP+ + H2O (R07837, EC 1.14.13.-). Catalysed by monooxygenase: BST96_00405.
